Organism: Lentinus brumalis. Proteins placed by automatic annotation (unreviewed entries).

Other members. Genes: OH76DRAFT_1553915 (A0A371DL59)

Pathway: iron-sulfur cluster biosynthesis (cofactor biosynthesis) in Lentinus brumalis.
